Biotin biosynthesis in Legionella parisiensis

Class: Cofactor biosynthesis. Proteins placed by automatic annotation (unreviewed entries).

Sub-pathway: 7,8-diaminononanoate from 8-amino-7-oxononanoate (SAM route)
Step 1 of 1: adenosylmethionine--8-amino-7-oxononanoate transaminase (EC 2.6.1.62). Genes: bioA (lpari_00467, A0A1E5JWP5)
  (8S)-8-amino-7-oxononanoate + S-adenosyl-L-methionine = S-adenosyl-4-methylsulfanyl-2-oxobutanoate + (7R,8S)-7,8-diammoniononanoate [RHEA:16861]

Sub-pathway: biotin from 7,8-diaminononanoate
Step 1 of 2: dethiobiotin synthase (EC 6.3.3.3). Genes: bioD1 (lpari_00471, A0A1E5JVG6)
  (7R,8S)-7,8-diammoniononanoate + CO2 + ATP = (4R,5S)-dethiobiotin + ADP + phosphate + 3 H(+) [RHEA:15805]
Step 2 of 2: biotin synthase (EC 2.8.1.6). Genes: bioB (lpari_00468, A0A1E5JVG7)
  (4R,5S)-dethiobiotin + (sulfur carrier)-SH + 2 reduced [2Fe-2S]-[ferredoxin] + 2 S-adenosyl-L-methionine = (sulfur carrier)-H + biotin + 2 5'-deoxyadenosine + 2 L-methionine + 2 oxidized [2Fe-2S]-[ferredoxin] [RHEA:22060]
